Malonyl-CoA biosynthesis in Niastella populi

Class: Lipid metabolism. Proteins placed by automatic annotation (unreviewed entries).

Sub-pathway: malonyl-CoA from acetyl-CoA
Step 1 of 1: biotin carboxylase (EC 6.3.4.14). Genes: A4R26_29045 (A0A1V9F0R4)
  N(6)-biotinyl-L-lysyl-[protein] + hydrogencarbonate + ATP = N(6)-carboxybiotinyl-L-lysyl-[protein] + ADP + phosphate + H(+) [RHEA:13501]
Step 1 of 1: acetyl-CoA carboxytransferase (EC 2.1.3.15). Genes: accD (A4R26_27645, A0A1V9F885), accA (A4R26_26870, A0A1V9FCN7)
  N(6)-carboxybiotinyl-L-lysyl-[protein] + acetyl-CoA = N(6)-biotinyl-L-lysyl-[protein] + malonyl-CoA [RHEA:54728]

Not placed at a step:
Other members. Genes: A4R26_02665 (A0A1V9FJC1)
